MapMan bin: RNA processing > RNA 3'-end processing > mRNA polyadenylation > Cleavage and Polyadenylation Specificity Factor (CPSF) complex
Species: Avicennia marina
Database: MapMan bin assignment (PLAZA 5.0)
Identifier: 16.3.1.2
Parent bin: RNA processing > RNA 3'-end processing > mRNA polyadenylation
Child terms with annotated genes: RNA processing > RNA 3'-end processing > mRNA polyadenylation > Cleavage and Polyadenylation Specificity Factor (CPSF) complex > component CPSF160/Yhh1 (1); RNA processing > RNA 3'-end processing > mRNA polyadenylation > Cleavage and Polyadenylation Specificity Factor (CPSF) complex > phosphatase component Ssu72 (1); RNA processing > RNA 3'-end processing > mRNA polyadenylation > Cleavage and Polyadenylation Specificity Factor (CPSF) complex > component CPSF100/Ydh1 (1); RNA processing > RNA 3'-end processing > mRNA polyadenylation > Cleavage and Polyadenylation Specificity Factor (CPSF) complex > nuclease component CPSF73-I (1); RNA processing > RNA 3'-end processing > mRNA polyadenylation > Cleavage and Polyadenylation Specificity Factor (CPSF) complex > nuclease component CPSF73-II (1); RNA processing > RNA 3'-end processing > mRNA polyadenylation > Cleavage and Polyadenylation Specificity Factor (CPSF) complex > component CPSF30/Yth1 (1); RNA processing > RNA 3'-end processing > mRNA polyadenylation > Cleavage and Polyadenylation Specificity Factor (CPSF) complex > component Fip1 (1); RNA processing > RNA 3'-end processing > mRNA polyadenylation > Cleavage and Polyadenylation Specificity Factor (CPSF) complex > component Pfs2/FY (1); RNA processing > RNA 3'-end processing > mRNA polyadenylation > Cleavage and Polyadenylation Specificity Factor (CPSF) complex > ubiquitin ligase component PQT3/MPE1 (1); RNA processing > RNA 3'-end processing > mRNA polyadenylation > Cleavage and Polyadenylation Specificity Factor (CPSF) complex > component Symplekin/Pta1 (2)

RNA processing > RNA 3'-end processing > mRNA polyadenylation > Cleavage and Polyadenylation Specificity Factor (CPSF) complex > component CPSF160/Yhh1 (1):
MSTRG.8424

RNA processing > RNA 3'-end processing > mRNA polyadenylation > Cleavage and Polyadenylation Specificity Factor (CPSF) complex > phosphatase component Ssu72 (1):
MSTRG.9356

RNA processing > RNA 3'-end processing > mRNA polyadenylation > Cleavage and Polyadenylation Specificity Factor (CPSF) complex > component CPSF100/Ydh1 (1):
MSTRG.8463

RNA processing > RNA 3'-end processing > mRNA polyadenylation > Cleavage and Polyadenylation Specificity Factor (CPSF) complex > nuclease component CPSF73-I (1):
- MSTRG.20312

RNA processing > RNA 3'-end processing > mRNA polyadenylation > Cleavage and Polyadenylation Specificity Factor (CPSF) complex > nuclease component CPSF73-II (1):
- MSTRG.8103

RNA processing > RNA 3'-end processing > mRNA polyadenylation > Cleavage and Polyadenylation Specificity Factor (CPSF) complex > component CPSF30/Yth1 (1):
- MSTRG.16286

RNA processing > RNA 3'-end processing > mRNA polyadenylation > Cleavage and Polyadenylation Specificity Factor (CPSF) complex > component Fip1 (1):
MSTRG.26294

RNA processing > RNA 3'-end processing > mRNA polyadenylation > Cleavage and Polyadenylation Specificity Factor (CPSF) complex > component Pfs2/FY (1):
- MSTRG.16987

RNA processing > RNA 3'-end processing > mRNA polyadenylation > Cleavage and Polyadenylation Specificity Factor (CPSF) complex > ubiquitin ligase component PQT3/MPE1 (1):
- MSTRG.12118

RNA processing > RNA 3'-end processing > mRNA polyadenylation > Cleavage and Polyadenylation Specificity Factor (CPSF) complex > component Symplekin/Pta1 (2):
- MSTRG.24416
- MSTRG.5572
